Organism: Polynucleobacter hirudinilacicola. Proteins placed by automatic annotation (unreviewed entries).

Sub-pathway: GDP-L-fucose from GDP-alpha-D-mannose
Step 2 of 2: GDP-L-fucose synthase (EC 1.1.1.271). Genes: fcl (B6A14_03150, A0A210RYX4)
  GDP-beta-L-fucose + NADP(+) = GDP-4-dehydro-alpha-D-rhamnose + NADPH + H(+) [RHEA:18885]

Pathway: GDP-L-fucose biosynthesis via de novo pathway (nucleotide-sugar biosynthesis) in Polynucleobacter hirudinilacicola.
